Organism: Psychrobacillus vulpis. Proteins placed by automatic annotation (unreviewed entries).

Sub-pathway: heme A from heme O
Step 1 of 1: heme a synthase (EC 1.17.99.9). Genes: ctaA (FG384_17195, A0A544TK72)
  Fe(II)-heme o + 2 A + H2O = Fe(II)-heme a + 2 AH2 [RHEA:63388]

Pathway: heme A biosynthesis (porphyrin-containing compound metabolism) in Psychrobacillus vulpis.
